Organism: Duganella callida. Proteins placed by automatic annotation (unreviewed entries).

Sub-pathway: CTP from cytidine
Step 1 of 3: uridine/cytidine kinase (EC 2.7.1.48). Genes: udk (E4L98_04735, A0A4Y9SUA0)
  uridine + ATP = UMP + ADP + H(+) [RHEA:16825]
  cytidine + ATP = CMP + ADP + H(+) [RHEA:24674]
Step 1 of 3: uridine/cytidine kinase (EC 2.7.1.48). Genes: udk (E4L98_04730, A0A4Y9SWE7)
  cytidine + ATP = CMP + ADP + H(+) [RHEA:24674]
  uridine + ATP = UMP + ADP + H(+) [RHEA:16825]

Pathway: CTP biosynthesis via salvage pathway (pyrimidine metabolism) in Duganella callida.
